Organism: Discoplastis spathirhyncha. Proteins placed by automatic annotation (unreviewed entries).

Sub-pathway: 5-aminolevulinate from L-glutamyl-tRNA(Glu)
Step 1 of 2: glutamyl-tRNA reductase (EC 1.2.1.70). Genes: A0A1L3A3D9
  (S)-4-amino-5-oxopentanoate + tRNA(Glu) + NADP(+) = L-glutamyl-tRNA(Glu) + NADPH + H(+) [RHEA:12344]
Step 2 of 2: glutamate-1-semialdehyde 2,1-aminomutase (EC 5.4.3.8). Genes: A0A1L3A3D2
  (S)-4-amino-5-oxopentanoate = 5-aminolevulinate [RHEA:14265]

Sub-pathway: coproporphyrinogen-III from 5-aminolevulinate
Step 1 of 4: porphobilinogen synthase (EC 4.2.1.24). Genes: A0A1L3A3I0, A0A1L3A3K1
  2 5-aminolevulinate = porphobilinogen + 2 H2O + H(+) [RHEA:24064]
Step 4 of 4: uroporphyrinogen decarboxylase (EC 4.1.1.37). Genes: A0A1L3A3Z1
  uroporphyrinogen III + 4 H(+) = coproporphyrinogen III + 4 CO2 [RHEA:19865]
  uroporphyrinogen I + 4 H(+) = coproporphyrinogen I + 4 CO2 [RHEA:31239]

Sub-pathway: protoporphyrin-IX from protoporphyrinogen-IX
Step 1 of 1: protoporphyrinogen oxidase (EC 1.3.3.4). Genes: A0A1L3A3M0, A0A1L3A3N5
  protoporphyrinogen IX + 3 O2 = protoporphyrin IX + 3 H2O2 [RHEA:25576]

Not placed at a step:
Other members. Genes: A0A1L3A3G9, A0A1L3A3L7, A0A1L3A3U5, A0A1L3A3Y1, A0A1L3A3Z4, A0A1L3A413

Pathway: protoporphyrin-IX biosynthesis (porphyrin-containing compound metabolism) in Discoplastis spathirhyncha.
